# Sulfoquinovose metabolism - Allobosea sp. Tri-49
KEGG pathway boi00566
Organism: Allobosea sp. Tri-49 (Prokaryotes > Bacteria > Alphaproteobacteria > Allobosea)
Derived from the reference map by orthology, which does not show that the pathway is active here.

## Reactions
- 6-Deoxy-6-sulfo-D-fructose => 6-Deoxy-6-sulfo-D-fructose 1-phosphate. ATP + 6-Deoxy-6-sulfo-D-fructose <=> ADP + 6-Deoxy-6-sulfo-D-fructose 1-phosphate (R10970, EC 2.7.1.184). Catalysed by sulfofructose kinase: BLM15_08570, BLM15_12345.
- Links (S)-3-Sulfolactate and 3-Sulfopyruvate. (S)-3-Sulfolactate + NAD+ <=> 3-Sulfopyruvate + NADH + H+ (R05693, EC 1.1.1.310). Catalysed by (S)-sulfolactate dehydrogenase: BLM15_06700.
- (2R)-3-Sulfolactate <=> 3-Sulfopyruvate. (2R)-3-Sulfolactate + NAD+ <=> 3-Sulfopyruvate + NADH + H+ (R07136, EC 1.1.1.37). Catalysed by malate dehydrogenase: BLM15_26775.
- Links (2R)-3-Sulfolactate and 3-Sulfopyruvate. (2R)-3-Sulfolactate + NADP+ <=> 3-Sulfopyruvate + NADPH + H+ (R07137, EC 1.1.1.338). Catalysed by (2R)-3-sulfolactate dehydrogenase (NADP+): BLM15_06695.
- Links (2R)-3-Sulfolactate and Pyruvate. (2R)-3-Sulfolactate <=> Pyruvate + HSO3- (R07633, EC 4.4.1.24). Catalysed by (2R)-sulfolactate sulfo-lyase subunit alpha: BLM15_06720; (2R)-sulfolactate sulfo-lyase subunit beta: BLM15_06715.
